One subsystem of EMBL GEMs Pacificimonas flava JLT2015, a genome-scale metabolic model of Pacificimonas flava JLT2015: 4 reactions and 6 genes.
The model file names no subsystems; reactions are grouped by the subsystem or pathway that their identifiers have in BiGG, VMH, KEGG or MetaCyc, so a group may be only a fragment of its pathway.

1. Glycerol-3-phosphate dehydrogenase (FAD), EC 1.1.99.5
   FAD + Glycerol 3-phosphate → Dihydroxyacetone phosphate + FADH2  (cytosol)
   Genes: WP_008602420.1

2. Inositol 2-dehydrogenase, EC 1.1.1.18
   Myo-Inositol + NAD+ → H+ + NADH + 2-Inosose  (cytosol)
   Genes: WP_008603372.1 or WP_078056160.1

3. 3-oxoacid CoA-transferase (Succinyl-CoA: acetoacetate), EC 2.8.3.5
   Acetoacetate + Succinyl-CoA → Acetoacetyl-CoA + Succinate  (cytosol)
   Genes: WP_008601187.1 or (WP_008601185.1 and WP_008601187.1)

4. Pyruvate,phosphate dikinase., EC 2.7.9.1
   ATP + Phosphate + Pyruvate → AMP + H+ + Phosphoenolpyruvate + Diphosphate  (cytosol)
   Genes: WP_038281400.1

Subsystem: Central Metabolism